arachidonate biosynthesis IV (8-detaturase, lower eukaryotes)

Organism: Solanum tuberosum
Source: PotatoCyc table of 20230103 (computationally predicted pathway/genome database)

Identifier: PWY-7601
Pathway class: Arachidonate Biosynthesis
Evidence in the reference record: computational

Summary (from the reference record of this pathway):
Summary from MetaCyc:

General Background

Long-chain polyunsaturated fatty acids (PUFAs) are fatty acid that have 13 or more carbon atoms and contain more than one double bond in their backbone. Mammals require PUFAs, and most can convert certain PUFAs to other forms, but all mammals depend on certain PUFAs in their diet. Those are called essential fatty acids, and are classified as either ω3 or ω6 fatty acids, depending on the distance of the last double bond from the end of the molecule.

PUFAs are not commonly found in higher plants, which typically produce saturated and mono-unsaturated long chain fatty acids as common constituents of their lipids. They are produced by many algae, lower ukaryotes, mosses and ferns, where they are found in all major glycerol lipids and represent major constituents of membranes [PMID 16728405]. They are also produced by some marine bacteria that are adapted to cold temperatures and high pressure.

Arachidonate (arachidonic acid) is a polyunsaturated ω-6 fatty acid with a 20-carbon chain and four cis-double bonds. It is produced de novo at high levels by mosses, by some lower eukaryotes (e.g. Euglena), and by some marine bacteria adapted to low temperatures and high pressures.

About this Pathway

The most common arachidonate synthesis pathway is the 6-desaturase/Δ6-elongase pathway, in which linoleate is first desaturated by a 6-desaturase to yield γ-linolenate, followed by a Δ6-elongation to produce di-homo-γ-linolenate and a second desaturation by a 5-desaturase to form arachidonate (see for example arachidonate biosynthesis I (6-desaturase, lower eukaryotes)). However, some of the organisms that produce arachidonate lack a 6-desaturase and utilize an alternative pathway that includes a Δ9 elongase and an 8-desaturase, as described in this pathway [PMID 10328826].

The Δ8 pathway has been described in the ciliated protozoan Tetrahymena pyriformis [PMID 5961271], in the soil amoebae Acanthamoeba sp. [PMID 4309952], in euglenoid species [PMID 14216427] and in the microalga Rebecca salina [PMID 17291553]. Interestingly, it has also been described in rat and human testis ([PMID 588579, 459715], but not in healthy breast tissue or brain.

See also icosapentaenoate biosynthesis V (8-desaturase, lower eukaryotes).

Steps:
1. malonyl-CoA + linoleoyl-CoA + H+ => (11Z,14Z)-3-oxoicosadienoyl-CoA + CO2 + coenzyme A (EC 2.3.1.199; RXN-16094)
   no enzyme is linked to this step in the database
2. (11Z,14Z)-3-oxoicosadienoyl-CoA + NADPH + H+ => (3R)-hydroxy-(11Z,14Z)-icosa-11,14-dienoyl-CoA + NADP+ (EC 1.1.1.330; RXN-16095)
   enzyme: very-long-chain 3-oxoacyl-CoA reductase, encoded by Soltu.DM.10G029820
3. (3R)-hydroxy-(11Z,14Z)-icosa-11,14-dienoyl-CoA => (2E, 11Z,14Z)-icosa-2,11,14-trienoyl-CoA + H2O (EC 4.2.1.134; RXN-16096)
   enzyme: very-long-chain (3R)-3-hydroxyacyl-CoA dehydratase, encoded by Soltu.DM.12G005000, Soltu.DM.06G030390
4. (2E, 11Z,14Z)-icosa-2,11,14-trienoyl-CoA + NADPH + H+ => (11Z,14Z)-icosa-11,14-dienoyl-CoA + NADP+ (EC 1.3.1.93; RXN-16097)
   no enzyme is linked to this step in the database
5. (11Z,14Z)-icosa-11,14-dienoyl-CoA + a glycerolipid => a [glycerolipid]-(11Z,14Z)-icosa-11,14-dienoate + coenzyme A (EC 2.3.1; RXN-16098)
   no enzyme is linked to this step in the database
6. a [glycerolipid]-(11Z,14Z)-icosa-11,14-dienoate + dioxygen + 2 ferrocytochrome b5 + 2 H+ => a [glycerolipid]-di-homo-γ-linolenate + 2 H2O + 2 ferricytochrome b5 (EC 1.14.19.4; RXN-16099)
   enzyme: icosadienoyl-lipid 8-desaturase, encoded by Soltu.DM.08G013290
7. a [glycerolipid]-di-homo-γ-linolenate + 2 ferrocytochrome b5 + dioxygen + 2 H+ => a [glycerolipid]-arachidonate + 2 ferricytochrome b5 + 2 H2O (EC 1.14.19.30; RXN-8346)
   no enzyme is linked to this step in the database

Genes (4): Soltu.DM.10G029820, Soltu.DM.12G005000, Soltu.DM.06G030390, Soltu.DM.08G013290
